A KEGG organism pathway
Organism: Mucilaginibacter celer (Prokaryotes > Bacteria > Bacteroidota > Mucilaginibacter)
Derived from the reference map by orthology, which does not show that the pathway is active here.

[Interactions and regulation (reference wiring, genes placed by orthology)]
* Orthophosphate is linked to HYN43_009185 [phoR] group (HYN43_009185 [phoR], HYN43_026795 [phoR], HYN43_026865 [phoR], HYN43_027440 [phoR], HYN43_011880 [phoR]) (relation type not given).
* HYN43_009185 [phoR] group activates HYN43_028605 [phoB] and HYN43_004760 [phoB1] group (HYN43_004760 [phoB1], HYN43_003740 [phoB1], HYN43_027445 [phoB1], HYN43_019225 [phoB1]) by phosphorylation.
* HYN43_028605 [phoB] induces expression of HYN43_006240 [ALP].
* HYN43_004760 [phoB1] group induces expression of HYN43_006240 [ALP].
* Potassium cation activates HYN43_000935 [kdpD].
* HYN43_021360 [liaR] induces expression of HYN43_021360 [liaR].
* Oxygen is linked to HYN43_007475 [fixL]/HYN43_016195 [fixL] (relation type not given).

[Genes]
* HYN43_009185: sensor histidine kinase [K07636; EC 2.7.13.3]
* HYN43_026795: sensor histidine kinase [K07636; EC 2.7.13.3]
* HYN43_026865: GHKL domain-containing protein [K07636; EC 2.7.13.3]
* HYN43_027440: sensor histidine kinase [K07636; EC 2.7.13.3]
* HYN43_011880: PAS domain-containing protein [K07636; EC 2.7.13.3]
* HYN43_028605: response regulator [K07657]
* HYN43_004760: response regulator [K07658]
* HYN43_003740: response regulator [K07658]
* HYN43_027445: response regulator [K07658]
* HYN43_019225: response regulator [K07658]
* HYN43_006240: alkaline phosphatase [K01077; EC 3.1.3.1]
* HYN43_010130: PDZ domain-containing protein [K04771; EC 3.4.21.107]
* HYN43_023340: Do family serine endopeptidase [K04771; EC 3.4.21.107]
* HYN43_012500: serine protease [K04771; EC 3.4.21.107]
* HYN43_000935: sensor protein KdpD [K07646; EC 2.7.13.3]
* kdpA (HYN43_000950): potassium-transporting ATPase subunit KdpA [K01546]
* kdpB (HYN43_000945): K(+)-transporting ATPase subunit B [K01547; EC 7.2.2.6]
* HYN43_000940: K(+)-transporting ATPase subunit C [K01548]
* HYN43_027365: heme A synthase [K02259; EC 1.17.99.9]
* HYN43_015310: sensor histidine kinase [K07652; EC 2.7.13.3]
* HYN43_002430: hypothetical protein [K07652; EC 2.7.13.3]
* HYN43_006600: GHKL domain-containing protein [K07652; EC 2.7.13.3]
* HYN43_021740: PAS domain S-box protein [K07652; EC 2.7.13.3]
* HYN43_000930: HAMP domain-containing protein [K07652; EC 2.7.13.3]
* dnaA (HYN43_000005): chromosomal replication initiator protein DnaA [K02313]
* HYN43_024315: D-alanyl-D-alanine dipeptidase [K08641; EC 3.4.13.22]
* HYN43_014745: SusC/RagA family TonB-linked outer membrane protein [K19611]
* HYN43_001920: TonB-dependent receptor [K19611]
* HYN43_028400: TonB-dependent receptor [K19611]
* HYN43_022715: TonB-dependent receptor [K19611]
* HYN43_015235: hypothetical protein [K20483; EC 3.13.2.4]
* HYN43_015250: hypothetical protein [K20483; EC 3.13.2.4]
* HYN43_003215: hypothetical protein [K20483; EC 3.13.2.4]
* HYN43_011870: PAS domain S-box protein [K13533; EC 2.7.13.3]
* HYN43_019280: histidine kinase [K08082; EC 2.7.13.3]
* HYN43_029380: hypothetical protein [K07678; EC 2.7.13.3]
* HYN43_003585: hypothetical protein [K07678; EC 2.7.13.3]
* HYN43_021360: DNA-binding response regulator [K11618]
* HYN43_004800: glutamine synthetase [K01915; EC 6.3.1.2]
* HYN43_004815: glutamine synthetase [K01915; EC 6.3.1.2]
* HYN43_015640: glutamine synthetase type III [K01915; EC 6.3.1.2]
* HYN43_024885: response regulator [K07713]
* HYN43_005720: response regulator [K07713]
* HYN43_017180: response regulator [K07713]
* HYN43_013455: acetyl-CoA C-acyltransferase [K00626; EC 2.3.1.9]
* dctA (HYN43_028375): C4-dicarboxylate transporter DctA [K11103]
* rpoN (HYN43_011705): RNA polymerase sigma-54 factor [K03092]
* HYN43_014010: protein-glutamate O-methyltransferase CheR [K00575; EC 2.1.1.80]
* HYN43_007980: PAS domain-containing protein [K13924; EC 2.1.1.80, 3.1.1.61]
* HYN43_011340: response regulator [K03413]
* HYN43_007975: chemotaxis protein CheB [K03412; EC 3.1.1.61, 3.5.1.44]
* HYN43_014005: chemotaxis protein CheB [K03412; EC 3.1.1.61, 3.5.1.44]
* HYN43_020585: GAF domain-containing protein [K11354; EC 2.7.13.3]
* HYN43_007475: PAS domain S-box protein [K14986; EC 2.7.13.3]
* HYN43_016195: PAS domain S-box protein [K14986; EC 2.7.13.3]
* HYN43_020735: cyclic nucleotide-binding domain-containing protein [K10914]
* HYN43_005595: cytochrome C [K08738]
* HYN43_014510: carbohydrate-binding protein [K08738]
* HYN43_025750: PKD domain-containing protein [K08738]
* HYN43_003965: cytochrome oxidase subunit I [K00404; EC 7.1.1.9]
* HYN43_003970: cytochrome-c oxidase [K00405]
* ccoN (HYN43_007430): cytochrome-c oxidase, cbb3-type subunit I [K15862; EC 7.1.1.9]
* HYN43_007440: cytochrome C [K00406]
* HYN43_009120: cytochrome ubiquinol oxidase subunit I [K00425; EC 7.1.1.7]
* HYN43_008845: cytochrome ubiquinol oxidase subunit I [K00425; EC 7.1.1.7]
* HYN43_009115: cytochrome d ubiquinol oxidase subunit II [K00426; EC 7.1.1.7]
* cydB (HYN43_008850): cytochrome d ubiquinol oxidase subunit II [K00426; EC 7.1.1.7]
* HYN43_026975: TolC family protein [K12340]
* HYN43_005820: TolC family protein [K12340]
* HYN43_022115: TolC family protein [K12340]
* HYN43_010010: TolC family protein [K12340]
* HYN43_005645: TolC family protein [K12340]
* HYN43_023415: TolC family protein [K12340]
* HYN43_015285: TolC family protein [K12340]
* HYN43_002995: TolC family protein [K12340]
* HYN43_004655: TolC family protein [K12340]
* HYN43_022225: TolC family protein [K12340]
* HYN43_016775: TolC family protein [K12340]
* HYN43_023705: TolC family protein [K12340]
* HYN43_008075: hypothetical protein [K01991]
* HYN43_025460: sugar transporter [K01991]
* HYN43_018250: hypothetical protein [K01991]
* HYN43_004490: hypothetical protein [K01991]
* HYN43_018795: polysaccharide export protein [K01991]
* HYN43_011050: polysaccharide export protein [K01991]
* HYN43_024540: low molecular weight phosphotyrosine protein phosphatase [K25307; EC 3.1.3.48]
* HYN43_018800: polysaccharide biosynthesis tyrosine autokinase [K16692; EC 2.7.10.3]
* HYN43_011055: polysaccharide biosynthesis tyrosine autokinase [K16692; EC 2.7.10.3]
* HYN43_008080: polysaccharide biosynthesis tyrosine autokinase [K16692; EC 2.7.10.3]
* HYN43_025465: polysaccharide biosynthesis tyrosine autokinase [K16692; EC 2.7.10.3]
* HYN43_004430: polysaccharide biosynthesis tyrosine autokinase [K16692; EC 2.7.10.3]
* HYN43_018245: polysaccharide biosynthesis tyrosine autokinase [K16692; EC 2.7.10.3]
* HYN43_009580: hypothetical protein [K01179; EC 3.2.1.4]
* HYN43_009605: glycoside hydrolase family 5 protein [K01179; EC 3.2.1.4]
* HYN43_016955: glycoside hydrolase family 5 protein [K01179; EC 3.2.1.4]
* HYN43_019445: hypothetical protein [K01179; EC 3.2.1.4]
* HYN43_024235: carbohydrate-binding protein [K01179; EC 3.2.1.4]
* HYN43_007205: glycoside hydrolase [K01179; EC 3.2.1.4]
* HYN43_016245: glycoside hydrolase [K01179; EC 3.2.1.4]
* HYN43_024665: RNA polymerase sigma-70 factor [K23514]
* HYN43_000600: RNA polymerase sigma-70 factor [K23514]
* HYN43_023360: RNA polymerase sigma-70 factor [K23514]
* HYN43_009895: RNA polymerase sigma-70 factor [K23514]
* HYN43_003260: RNA polymerase sigma-70 factor [K23514]
* HYN43_016045: RNA polymerase sigma-70 factor [K23514]
* HYN43_003145: sigma-70 family RNA polymerase sigma factor [K23514]
* HYN43_014735: sigma-70 family RNA polymerase sigma factor [K23514]
* HYN43_002630: RNA polymerase sigma-70 factor [K23514]
* HYN43_010630: RNA polymerase sigma-70 factor [K23514]
* HYN43_023890: RNA polymerase sigma-70 factor [K23514]
* HYN43_016110: RNA polymerase sigma-70 factor [K23514]
* HYN43_014730: RNA polymerase sigma-70 factor [K23514]
* HYN43_004555: RNA polymerase sigma-70 factor [K23514]
* HYN43_029230: RNA polymerase sigma-70 factor [K23514]
* HYN43_002190: RNA polymerase sigma-70 factor [K23514]
* HYN43_009035: RNA polymerase sigma-70 factor [K23514]
* HYN43_000545: RNA polymerase sigma-70 factor [K23514]
* HYN43_016315: RNA polymerase sigma-70 factor [K23514]
* HYN43_003385: sigma-70 family RNA polymerase sigma factor [K23514]
* HYN43_005970: RNA polymerase sigma-70 factor [K23514]
* HYN43_016520: sigma-70 family RNA polymerase sigma factor [K23514]
* HYN43_022500: sigma-70 family RNA polymerase sigma factor [K23514]
* HYN43_003345: sigma-70 family RNA polymerase sigma factor [K23514]
* HYN43_006220: sigma-70 family RNA polymerase sigma factor [K23514]
* HYN43_009900: DUF4974 domain-containing protein [K07165]
* HYN43_005685: DUF4974 domain-containing protein [K07165]
* HYN43_005975: DUF4974 domain-containing protein [K07165]
* HYN43_014725: DUF4974 domain-containing protein [K07165]
* HYN43_014740: DUF4974 domain-containing protein [K07165]
* HYN43_023355: DUF4974 domain-containing protein [K07165]
* HYN43_006225: DUF4974 domain-containing protein [K07165]
* HYN43_010625: DUF4974 domain-containing protein [K07165]
* HYN43_015090: DUF4974 domain-containing protein [K07165]
* HYN43_002195: DUF4974 domain-containing protein [K07165]
* HYN43_015350: DUF4974 domain-containing protein [K07165]
* HYN43_015425: DUF4974 domain-containing protein [K07165]
* HYN43_023885: DUF4974 domain-containing protein [K07165]
* HYN43_002420: DUF4974 domain-containing protein [K07165]
* HYN43_003150: DUF4974 domain-containing protein [K07165]
* HYN43_016050: DUF4974 domain-containing protein [K07165]
* HYN43_016105: DUF4974 domain-containing protein [K07165]
* HYN43_024900: DUF4974 domain-containing protein [K07165]
* HYN43_029235: DUF4974 domain-containing protein [K07165]
* HYN43_003245: DUF4974 domain-containing protein [K07165]
* HYN43_003350: DUF4974 domain-containing protein [K07165]
* HYN43_003390: DUF4974 domain-containing protein [K07165]
* HYN43_016285: DUF4974 domain-containing protein [K07165]
* HYN43_016515: DUF4974 domain-containing protein [K07165]
* HYN43_021050: DUF4974 domain-containing protein [K07165]
* HYN43_004530: DUF4974 domain-containing protein [K07165]
* HYN43_000360: DUF4974 domain-containing protein [K07165]
* HYN43_009030: DUF4974 domain-containing protein [K07165]
* HYN43_000550: DUF4974 domain-containing protein [K07165]
* HYN43_000610: DUF4974 domain-containing protein [K07165]
* HYN43_009705: DUF4974 domain-containing protein [K07165]
* HYN43_022505: DUF4974 domain-containing protein [K07165]
* HYN43_006965: response regulator [K20974; EC 2.7.13.3]
* HYN43_017420: response regulator [K20974; EC 2.7.13.3]

Name of this pathway: Two-component system - Mucilaginibacter celer
KEGG pathway muh02020
Class: Environmental Information Processing > Signal transduction
